Heme biosynthesis in Jeotgalicoccus saudimassiliensis 13MG44

Genome GCF_000756715.1 (Bacilli); 10 of 14 orthologous groups present.

- GlnS, Glutamyl-tRNA synthetase (COG0008; EC 6.1.1.17): RZ44_RS08775 (WP_141639010.1, 484 aa)
- HemA, Glutamyl-tRNA reductase (COG0373; EC 1.2.1.70): RZ44_RS04840 (WP_035809098.1, 448 aa)
- HemL, Glutamate-1-semialdehyde aminotransferase (COG0001; EC 5.4.3.8): RZ44_RS04815 (WP_035809091.1, 428 aa), RZ44_RS10905 (WP_035811381.1, 430 aa)
- HemB, Delta-aminolevulinic acid dehydratase (porphobilinogen synthase) (COG0113; EC 4.2.1.24): RZ44_RS04820 (WP_035809093.1, 326 aa)
- HemC, Porphobilinogen deaminase (COG0181; EC 2.5.1.61): RZ44_RS04830 (WP_035809095.1, 310 aa)
- HemD, Uroporphyrinogen-III synthase (COG1587; EC 4.2.1.75): RZ44_RS04825 (WP_052108811.1, 229 aa)
- HemE, Uroporphyrinogen-III decarboxylase (COG0407; EC 4.1.1.37): RZ44_RS05855 (WP_035809473.1, 341 aa)
- HemN, Coproporphyrinogen III oxidase, SAM-dependent (COG0635; EC 1.3.98.3): RZ44_RS03560 (WP_035808566.1, 370 aa)
- HemY, Protoporphyrinogen IX oxidase (COG1232; EC 1.3.3.4): RZ44_RS05845 (WP_035809462.1, 457 aa)
- HemH, Protoheme ferro-lyase (ferrochelatase) (COG0276; EC 4.99.1.1): RZ44_RS05850 (WP_035809471.1, 305 aa)
Not found in this genome: HemF (COG0408), FldA (COG0716), HemJ (COG1981), CysG2 (COG1648)
